# beta-Lactam resistance - Yersinia rohdei
KEGG pathway yro01501
Organism: Yersinia rohdei (Prokaryotes > Bacteria > Enterobacteria > Yersinia)
Projected from a reference pathway through KEGG orthologs, so not all of it need apply to this organism.
Class: Human Diseases > Drug resistance: antimicrobial

The beta-lactam antibiotics are the most widely used group of antibiotics, which exert their effect by interfering with the structural crosslinking of peptidoglycans in bacterial cell walls. Over the past decades, a rapid increase in the number of beta-lactam-resistant clinical isolates is observed. Bacterial resistance to beta-lactam antibiotics can be achieved by any of the following strategies: producing inactivating enzymes called beta-lactamases, altering the beta-lactam targets of penicillin-binding proteins (PBPs), reducing transport of beta-lactams into the periplasmic space via changes in porins, and using the mechanisms for exclusion of beta-lactams by way of efflux pumps. Resistance may result from intrinsic properties of organisms, through gene mutations, and through plasmid- and transposon-specified genes.

Interactions and regulation (reference wiring, genes placed by orthology):
- Key: -> activation, -| inhibition, => induced expression, =| repressed expression, --- binding, -+- dissociation, ..> indirect effect, -/- lost interaction, ... state change.
- UDPMurNAc(oyl-L-Ala-D-gamma-Glu-L-Lys-D-Ala-D-Ala) -| ampR
- ampR =| CH64_2450 [ampC]
- CH64_1010 [ompF] -> beta-Lactam antibiotics
- beta-Lactam antibiotics -| CH64_2398 [mrcA]; mrdA; ftsI; the complex of CH64_1936 [acrB]/CH64_3605 [acrB] + acrA/CH64_1937 [acrA] + CH64_1917 [tolC]/CH64_2042 [tolC]/CH64_3406 [oprM]
- beta-Lactam antibiotics -> ampG; oppA3 group (oppA3, mppA, oppB, oppC, CH64_479 [oppD], CH64_480 [oppF]) (indirect effect)
- oppA3 group -> nagZ/CH64_2573 [nagZ] (indirect effect)
- ampG -> nagZ/CH64_2573 [nagZ] (indirect effect)
- nagZ/CH64_2573 [nagZ] -| ampR (indirect effect)
- ompC -> beta-Lactam antibiotics
- CH64_2450 [ampC] -| beta-Lactam antibiotics
- bla -| beta-Lactam antibiotics

Genes:
- CH64_1010: gram-negative porin family protein [K09476]
- ompC (CH64_1158): outer membrane protein C [K09475]
- ampG (CH64_3573): protein AmpG [K08218]
- CH64_2573: hypothetical protein [K01207; EC 3.2.1.52]
- nagZ (CH64_917): beta-hexosaminidase [K01207; EC 3.2.1.52]
- ampR (CH64_2449): HTH-type transcriptional activator AmpR [K17850]
- CH64_2450: beta-lactamase [K01467; EC 3.5.2.6]
- oppA3 (CH64_476): periplasmic oligopeptide-binding protein [K15580]
- mppA (CH64_650): periplasmic murein peptide-binding protein [K15580]
- oppB (CH64_477): oligopeptide transport system permease protein oppB [K15581]
- oppC (CH64_478): oligopeptide transport system permease protein oppC [K15582]
- CH64_479: hypothetical protein [K15583]
- CH64_480: hypothetical protein [K10823]
- bla (CH64_563): beta-lactamase OXY-1 [K17836; EC 3.5.2.6]
- CH64_1937: efflux transporter, RND family, MFP subunit [K03585]
- acrA (CH64_3606): acriflavine resistance protein A [K03585]
- CH64_1936: RND transporter, hydrophobe/amphiphile efflux-1 family protein [K18138]
- CH64_3605: RND transporter, hydrophobe/amphiphile efflux-1 family protein [K18138]
- CH64_3406: efflux transporter, outer membrane factor (OMF) lipo, NodT family protein [K18139]
- CH64_1917: outer membrane efflux family protein [K12340]
- CH64_2042: type I secretion outer membrane, TolC family protein [K12340]
- CH64_2398: penicillin-binding, 1A family protein [K05366; EC 2.4.99.28, 3.4.16.4]
- mrdA (CH64_3717): penicillin-binding protein 2 [K05515; EC 3.4.16.4]
- ftsI (CH64_3283): peptidoglycan synthase ftsI [K03587; EC 3.4.16.4]
